Butanoate metabolism - Paracoccus aminovorans
KEGG pathway pamn00650
Organism: Paracoccus aminovorans (Prokaryotes > Bacteria > Alphaproteobacteria > Paracoccus)
Derived from the reference map by orthology, which does not show that the pathway is active here.
Class: Metabolism > Carbohydrate metabolism

GABA (gamma-Aminobutyrate) shunt (module M00027, partly present):
(1) L-Glutamate => 4-Aminobutanoate. Reaction R00261. No gene is listed for this step.
(2) 4-Aminobutanoate <=> Succinate semialdehyde. 4-Aminobutanoate + 2-Oxoglutarate <=> Succinate semialdehyde + L-Glutamate (R01648, EC 2.6.1.19). Catalysed by 4-aminobutyrate aminotransferase: JCM7685_0647. Alternatively: 4-Aminobutanoate + Pyruvate <=> Succinate semialdehyde + L-Alanine (R10178, EC 2.6.1.96). Catalysed by 4-aminobutyrate---pyruvate transaminase: JCM7685_1687.
(3) Succinate semialdehyde => Succinate. Succinate semialdehyde + NAD+ + H2O <=> Succinate + NADH + H+ (R00713, EC 1.2.1.16). Catalysed by succinate-semialdehyde dehydrogenase / glutarate-semialdehyde dehydrogenase: gabD (JCM7685_0496). Alternatively: Succinate semialdehyde + NADP+ + H2O <=> Succinate + NADPH + H+ (R00714, EC 1.2.1.16, 1.2.1.79). Catalysed by succinate-semialdehyde dehydrogenase / glutarate-semialdehyde dehydrogenase: gabD.

Ketone body biosynthesis, acetyl-CoA => acetoacetate/3-hydroxybutyrate/acetone (module M00088, partly present):
(1) Acetyl-CoA <=> Acetoacetyl-CoA. 2 Acetyl-CoA <=> CoA + Acetoacetyl-CoA (R00238, EC 2.3.1.9). Catalysed by acetyl-CoA C-acetyltransferase: JCM7685_0786, JCM7685_1051, JCM7685_2399, bktB (JCM7685_2904), pAMV3p0029, atoB (pAMV3p0648).
(2) Acetoacetyl-CoA + Acetyl-CoA => (S)-3-Hydroxy-3-methylglutaryl-CoA. Reaction R01978. No gene is listed for this step.
(3) (S)-3-Hydroxy-3-methylglutaryl-CoA => Acetoacetate + Acetyl-CoA. (S)-3-Hydroxy-3-methylglutaryl-CoA <=> Acetyl-CoA + Acetoacetate (R01360, EC 4.1.3.4). Catalysed by hydroxymethylglutaryl-CoA lyase: JCM7685_2169.
(4) Acetoacetate <=> (R)-3-Hydroxybutanoate. (R)-3-Hydroxybutanoate + NAD+ <=> Acetoacetate + NADH + H+ (R01361, EC 1.1.1.30). Catalysed by 3-hydroxybutyrate dehydrogenase: JCM7685_1366.
(5) From the product of step 3: Acetoacetate => Acetone. Reaction R01366. No gene is listed for this step.

Further reactions:
- Succinate <=> Fumarate. Quinone + Succinate <=> Hydroquinone + Fumarate (R02164, EC 1.3.5.1). Catalysed by succinate dehydrogenase flavoprotein subunit: sdhA (JCM7685_2538); succinate dehydrogenase iron-sulfur subunit: sdhB (JCM7685_2535); succinate dehydrogenase cytochrome b subunit: sdhC (JCM7685_2540); succinate dehydrogenase membrane anchor subunit: sdhD (JCM7685_2539).
- Pyruvate => (S)-2-Acetolactate. (S)-2-Acetolactate + CO2 <=> 2 Pyruvate (R00226, EC 2.2.1.6). Catalysed by acetolactate synthase I/II/III large subunit: JCM7685_0510, ilvB (JCM7685_0939); acetolactate synthase I/III small subunit: ilvH (JCM7685_0938).
- (R)-Acetoin <=> (R,R)-Butane-2,3-diol. (R,R)-Butane-2,3-diol + NAD+ <=> (R)-Acetoin + NADH + H+ (R02946, EC 1.1.1.4). Catalysed by (R,R)-butanediol dehydrogenase / meso-butanediol dehydrogenase / diacetyl reductase: bdhA (pAMV3p0150).
- Diacetyl => (R)-Acetoin. (R)-Acetoin + NAD+ <=> Diacetyl + NADH + H+ (R02855, EC 1.1.1.303). Catalysed by (R,R)-butanediol dehydrogenase / meso-butanediol dehydrogenase / diacetyl reductase: bdhA.
- Crotonoyl-CoA <=> (S)-3-Hydroxybutanoyl-CoA. (S)-3-Hydroxybutanoyl-CoA <=> Crotonoyl-CoA + H2O (R03026, EC 4.2.1.150, 4.2.1.17). Catalysed by short-chain-enoyl-CoA hydratase: JCM7685_1091; 3-hydroxyacyl-CoA dehydrogenase / enoyl-CoA hydratase / 3-hydroxybutyryl-CoA epimerase: JCM7685_1049.
- (S)-3-Hydroxybutanoyl-CoA <=> Acetoacetyl-CoA. (S)-3-Hydroxybutanoyl-CoA + NAD+ <=> Acetoacetyl-CoA + NADH + H+ (R01975, EC 1.1.1.35). Catalysed by 3-hydroxyacyl-CoA dehydrogenase / enoyl-CoA hydratase / 3-hydroxybutyryl-CoA epimerase: JCM7685_1049.
- (S)-3-Hydroxybutanoyl-CoA <=> Acetoacetyl-CoA. (S)-3-Hydroxybutanoyl-CoA + NADP+ <=> Acetoacetyl-CoA + NADPH + H+ (R01976, EC 1.1.1.157). Catalysed by 3-hydroxybutyryl-CoA dehydrogenase: JCM7685_0419, pAMV3p0623.
- (S)-3-Hydroxybutanoyl-CoA <=> (R)-3-Hydroxybutanoyl-CoA (R03276, EC 5.1.2.3). Catalysed by 3-hydroxyacyl-CoA dehydrogenase / enoyl-CoA hydratase / 3-hydroxybutyryl-CoA epimerase: JCM7685_1049.
- (R)-3-Hydroxybutanoyl-CoA <=> Acetoacetyl-CoA. (R)-3-Hydroxybutanoyl-CoA + NADP+ <=> Acetoacetyl-CoA + NADPH + H+ (R01977, EC 1.1.1.36). Catalysed by acetoacetyl-CoA reductase: JCM7685_0785.
- (R)-3-Hydroxybutanoyl-CoA <=> Crotonoyl-CoA. (R)-3-Hydroxybutanoyl-CoA <=> Crotonoyl-CoA + H2O (R03027, EC 4.2.1.55). Catalysed by 3-hydroxybutyryl-CoA dehydratase: JCM7685_1556.
- (R)-3-Hydroxybutanoyl-CoA <=> Poly-beta-hydroxybutyrate. n (R)-3-Hydroxybutanoyl-CoA <=> Poly-beta-hydroxybutyrate + n CoA (R04254, EC 2.3.1.304). Catalysed by poly[(R)-3-hydroxyalkanoate] polymerase subunit PhaC: JCM7685_2266.
- Poly-beta-hydroxybutyrate <=> (R)-3-((R)-3-Hydroxybutanoyloxy)butanoate. Poly-beta-hydroxybutyrate + H2O <=> Poly[(R)-3-hydroxybutanoate]x + (R)-3-((R)-3-Hydroxybutanoyloxy)butanoate (R05118, EC 3.1.1.75). Catalysed by poly(3-hydroxybutyrate) depolymerase: JCM7685_2267.
- meso-2,3-Butanediol <=> (S)-Acetoin. meso-2,3-Butanediol + NAD+ <=> (S)-Acetoin + NADH + H+ (R10504, EC 1.1.1.-). Catalysed by (R,R)-butanediol dehydrogenase / meso-butanediol dehydrogenase / diacetyl reductase: bdhA.

Other genes on the map:
- JCM7685_0541: succinyl-CoA:3-ketoacid coenzyme
- scoA (pAMV3p0379): Succinyl-CoA:3-ketoacid coenzyme
- JCM7685_0542: succinyl-CoA:3-ketoacid coenzyme
- scoB (pAMV3p0378): succinyl-CoA:3-ketoacid-CoA transferase subunit
